# Taar5
Organism: Rattus norvegicus (translated from human by orthology)
Evidence: text mining, prediction, high-throughput screens or automatic expansion of pathway diagrams; not curated as such by hand
Identifier: Q5QD23
Protein name: Trace amine-associated receptor 5

Text-mined or predicted regulation:
Transcription factors without a cited paper, each regulates transcription of Taar5: Prdm14, Runx1 [PAZAR, DoRothEA confidence D]